# Carbohydrate metabolism > gluconeogenesis > phosphoenolpyruvate carboxykinase

Organism: Arabidopsis thaliana
Source: MapMan bin assignment (MapMan store resource 532)

Genes assigned to this bin (2):
- PCK1 (phosphoenolpyruvate carboxykinase 1)
- PCK2 (phosphoenolpyruvate carboxykinase 2)

Identifier: 3.10.1
Parent bin: Carbohydrate metabolism > gluconeogenesis
